Organism: Digitaria exilis
Source: MapMan bin assignment (PLAZA 5.0)

Genes assigned to this bin (10):
Dexi5A01G0039130, DexiUA01G0010660, Dexi3B01G0026110, Dexi4A01G0023170, Dexi1A01G0028300, Dexi6A01G0020490, Dexi3A01G0025420, Dexi5B01G0038860, Dexi1B01G0027120, Dexi6B01G0019570

MapMan bin: RNA biosynthesis > transcriptional regulation > transcription factor (SRS)
Identifier: 15.5.45
Parent bin: RNA biosynthesis > transcriptional regulation
